EMBL GEMs Ruania albidiflava DSM 18029: Transport, extracellular
Organism: Ruania albidiflava DSM 18029
42 reactions and 28 genes.
The model file names no subsystems; reactions are grouped by the subsystem or pathway that their identifiers have in BiGG, VMH, KEGG or MetaCyc, so a group may be only a fragment of its pathway.

reaction | equation | compartment | EC | gene rule | PMID
Acetaldehyde reversible transport | Acetaldehyde [extracellular space] <-> Acetaldehyde [cytosol] | several | - | none (spontaneous) | -
N-acetylneuraminate proton symport | N-Acetylneuraminate [extracellular space] + H+ [extracellular space] -> N-Acetylneuraminate [cytosol] + H+ [cytosol] | several | - | WP_084480576.1 | -
Adenine transport in via proton symport | Adenine [extracellular space] + H+ [extracellular space] -> Adenine [cytosol] + H+ [cytosol] | several | - | WP_022919767.1 | -
L alanine reversible transport via proton symport | L-Alanine [extracellular space] + H+ [extracellular space] <-> L-Alanine [cytosol] + H+ [cytosol] | several | - | WP_027286512.1 | -
Alanine-Sodium symporter | L-Alanine [extracellular space] + Sodium [extracellular space] -> L-Alanine [cytosol] + Sodium [cytosol] | several | - | WP_027286512.1 | -
D arabinose reversible transport | D Arabinose [extracellular space] <-> D Arabinose [cytosol] | several | - | - | -
L arganine reversible transport via proton symport | L-Arginine [extracellular space] + H+ [extracellular space] -> L-Arginine [cytosol] + H+ [cytosol] | several | - | WP_051154943.1 | -
Butyrate transport via proton symport, reversible | Butyrate (n-C4:0) [extracellular space] + H+ [extracellular space] <-> Butyrate (n-C4:0) [cytosol] + H+ [cytosol] | several | - | - | -
Benzoate transport (diffusion) | Benzoate [extracellular space] <-> Benzoate [cytosol] | several | - | none (spontaneous) | -
CO2 transporter via diffusion | CO2 [extracellular space] <-> CO2 [cytosol] | several | - | none (spontaneous) | -
Deoxyadenosine transport in via proton symport | Deoxyadenosine [extracellular space] + H+ [extracellular space] -> Deoxyadenosine [cytosol] + H+ [cytosol] | several | - | WP_022918355.1 or WP_084481118.1 | -
Deoxycytidine transport in via proton symport | Deoxycytidine [extracellular space] + H+ [extracellular space] -> Deoxycytidine [cytosol] + H+ [cytosol] | several | - | WP_022916608.1 or WP_084481118.1 | -
Deoxyribose transport via ABC system | ATP [cytosol] + H2O [cytosol] + Deoxyribose [extracellular space] -> ADP [cytosol] + H+ [cytosol] + Phosphate [cytosol] + Deoxyribose [cytosol] | several | - | - | -
Deoxyuridine transport in via proton symport | Deoxyuridine [extracellular space] + H+ [extracellular space] -> Deoxyuridine [cytosol] + H+ [cytosol] | several | - | WP_084481118.1 | -
Ethanolamine transport via diffusion  extracellular | Ethanolamine [extracellular space] <-> Ethanolamine [cytosol] | several | - | - | -
Formate transport via diffusion | Formate [extracellular space] <-> Formate [cytosol] | several | - | - | -
Glyceraldehyde facilitated diffusion | D-Glyceraldehyde [extracellular space] <-> D-Glyceraldehyde [cytosol] | several | - | WP_027286809.1 | -
Glycerol transport via channel | Glycerol [cytosol] <-> Glycerol [extracellular space] | several | - | WP_027286809.1 | -
Glycine reversible transport via proton symport | Glycine [extracellular space] + H+ [extracellular space] <-> Glycine [cytosol] + H+ [cytosol] | several | - | WP_027286512.1 | -
Guanosine transport in via proton symport | Guanosine [extracellular space] + H+ [extracellular space] -> Guanosine [cytosol] + H+ [cytosol] | several | - | WP_022918355.1 | -
Glutathione transport | Reduced glutathione [extracellular space] -> Reduced glutathione [cytosol] | several | - | - | -
Guanine reversible transport via proton symport | Guanine [extracellular space] + H+ [extracellular space] -> Guanine [cytosol] + H+ [cytosol] | several | - | WP_022917891.1 or WP_022919767.1 | -
H2O transport via diffusion | H2O [extracellular space] <-> H2O [cytosol] | several | - | WP_022917681.1 (can also be spontaneous) | -
H2St | Hydrogen sulfide [extracellular space] <-> Hydrogen sulfide [cytosol] | several | - | none (spontaneous) | -
Hypoxanthine reversible transport via proton symport | H+ [extracellular space] + Hypoxanthine [extracellular space] -> H+ [cytosol] + Hypoxanthine [cytosol] | several | - | WP_022917891.1 | -
Potassium reversible transport  via proton symport | H+ [extracellular space] + Potassium [extracellular space] -> H+ [cytosol] + Potassium [cytosol] | several | - | WP_022917147.1 or WP_084481111.1 or (WP_022917147.1 and WP_084480629.1) | -
Melibiose transport in via symport | H+ [extracellular space] + Melibiose [extracellular space] -> H+ [cytosol] + Melibiose [cytosol] | several | - | WP_022919289.1 | -
Sodium proton antiporter  HNA is 11 | Sodium [cytosol] + H+ [extracellular space] -> H+ [cytosol] + Sodium [extracellular space] | several | - | WP_022917182.1 or WP_022917811.1 or WP_022917814.1 or WP_022918332.1 or WP_022919147.1 or WP_027286625.1 or WP_084480814.1 or WP_084481032.1 | -
Nicotinamide acid uptake | Nicotinamide [extracellular space] -> Nicotinamide [cytosol] | several | - | - | -
Ammonia reversible transport | Ammonium [extracellular space] <-> Ammonium [cytosol] | several | - | none (spontaneous) | -
NMN permease | NMN [extracellular space] -> NMN [cytosol] | several | - | - | -
O2 transport  diffusion | O2 [extracellular space] <-> O2 [cytosol] | several | - | none (spontaneous) | -
Pantothenate reversible transport via proton symport | H+ [extracellular space] + (R)-Pantothenate [extracellular space] <-> H+ [cytosol] + (R)-Pantothenate [cytosol] | several | - | WP_022917207.1 | -
Pantothenate sodium symporter | Sodium [extracellular space] + (R)-Pantothenate [extracellular space] <-> Sodium [cytosol] + (R)-Pantothenate [cytosol] | several | - | WP_022917856.1 | -
L proline reversible transport via proton symport | H+ [extracellular space] + L-Proline [extracellular space] <-> H+ [cytosol] + L-Proline [cytosol] | several | - | WP_022916424.1 or WP_084480576.1 | -
Na+/Proline-L symporter | Sodium [extracellular space] + L-Proline [extracellular space] -> Sodium [cytosol] + L-Proline [cytosol] | several | - | WP_022916424.1 | -
SO4t4 2 | 2 Sodium [extracellular space] + Sulfate [extracellular space] -> 2 Sodium [cytosol] + Sulfate [cytosol] | several | - | WP_022917039.1 | -
Spermidine transport out via proton antiport | Spermidine [cytosol] + H+ [extracellular space] -> H+ [cytosol] + Spermidine [extracellular space] | several | - | WP_022918001.1 | -
Thiamine transport in via proton symport | H+ [extracellular space] + Thiamin [extracellular space] -> H+ [cytosol] + Thiamin [cytosol] | several | - | - | -
Urea transport via facilitate diffusion | Urea [extracellular space] <-> Urea [cytosol] | several | - | WP_022919082.1 or WP_027286809.1 | -
Uridine transport in via proton symport | H+ [extracellular space] + Uridine [extracellular space] -> H+ [cytosol] + Uridine [cytosol] | several | - | WP_022916608.1 or WP_084481118.1 | -
Xanthosine transport in via proton symport | H+ [extracellular space] + Xanthosine [extracellular space] <-> H+ [cytosol] + Xanthosine [cytosol] | several | - | WP_022918355.1 | -

Genes: WP_084480576.1, WP_022919767.1, WP_027286512.1, WP_051154943.1, WP_022918355.1, WP_084481118.1, WP_022916608.1, WP_027286809.1, WP_022917891.1, WP_022917681.1, WP_022917147.1, WP_084481111.1, WP_084480629.1, WP_022919289.1, WP_022917182.1, WP_022917811.1, WP_022917814.1, WP_022918332.1, WP_022919147.1, WP_027286625.1, WP_084480814.1, WP_084481032.1, WP_022917207.1, WP_022917856.1, WP_022916424.1, WP_022917039.1, WP_022918001.1, WP_022919082.1